A KEGG organism pathway
Organism: Pseudomonas soli (Prokaryotes > Bacteria > other Gammaproteobacteria > Pseudomonas)
Derived from the reference map by orthology, which does not show that the pathway is active here.
Only part of this genome's gene assignments is listed here.

## Reactions
sn-Glycero-3-phosphocholine => sn-Glycerol 3-phosphate + Choline. sn-Glycero-3-phosphocholine + H2O <=> Choline + sn-Glycerol 3-phosphate (R01030, EC 3.1.4.46). Catalysed by glycerophosphoryl diester phosphodiesterase: O165_004635.
sn-Glycerol 3-phosphate <=> Glycerone phosphate. sn-Glycerol 3-phosphate + FAD <=> Glycerone phosphate + FADH2 (R00848, EC 1.1.5.3). Catalysed by glycerol-3-phosphate dehydrogenase: glpD (O165_017015).
Ethanolamine <=> Acetaldehyde. Ethanolamine <=> Acetaldehyde + Ammonia (R00749, EC 4.3.1.7). Catalysed by ethanolamine ammonia-lyase large subunit: O165_026740.
sn-Glycero-3-phosphoethanolamine => Ethanolamine + sn-Glycerol 3-phosphate. sn-Glycero-3-phosphoethanolamine + H2O <=> Ethanolamine + sn-Glycerol 3-phosphate (R01470, EC 3.1.4.46). Catalysed by glycerophosphoryl diester phosphodiesterase: O165_004635.
Phosphatidylglycerophosphate => Phosphatidylglycerol. Phosphatidylglycerophosphate + H2O <=> Phosphatidylglycerol + Orthophosphate (R02029, EC 3.1.3.27). Catalysed by phosphatidylglycerophosphatase A: O165_026610.
Phosphatidylglycerol => Cardiolipin. 2 Phosphatidylglycerol <=> Cardiolipin + Glycerol (R07390, EC 2.7.8.-). Catalysed by cardiolipin synthase A/B: O165_000100, O165_022985.

This pathway is Glycerophospholipid metabolism - Pseudomonas soli.
KEGG pathway pmos00564
Class: Metabolism > Lipid metabolism
